Vancomycin resistance - Klebsiella africana
KEGG pathway kar01502
Organism: Klebsiella africana (Prokaryotes > Bacteria > Enterobacteria > Klebsiella)
Derived from the reference map by orthology, which does not show that the pathway is active here.
Class: Human Diseases > Drug resistance: antimicrobial

Genes:
  mraY (LGL98_20980): phospho-N-acetylmuramoyl-pentapeptide-transferase [K01000; EC 2.7.8.13]
  dadX (LGL98_09390): catabolic alanine racemase DadX [K01775; EC 5.1.1.1]
  alr (LGL98_23480): alanine racemase [K01775; EC 5.1.1.1]
  ddlA (LGL98_19745): D-alanine--D-alanine ligase [K01921; EC 6.3.2.4]
  LGL98_20955: D-alanine--D-alanine ligase [K01921; EC 6.3.2.4]
  murF (LGL98_20985): UDP-N-acetylmuramoyl-tripeptide--D-alanyl-D-alanine ligase [K01929; EC 6.3.2.10]
  murG (LGL98_20965): undecaprenyldiphospho-muramoylpentapeptide beta-N-acetylglucosaminyltransferase [K02563; EC 2.4.1.227]
